Glycerolipid metabolism - Arvicanthis niloticus (African grass rat)
KEGG pathway anu00561
Organism: Arvicanthis niloticus (African grass rat) (Eukaryotes > Animals > Mammals > Rodents)
Derived from the reference map by orthology, which does not show that the pathway is active here.
Class: Metabolism > Lipid metabolism

Triacylglycerol biosynthesis (module M00089, complete in this genome):
(1) sn-Glycerol 3-phosphate => 1-Acyl-sn-glycerol 3-phosphate. sn-Glycerol 3-phosphate + Acyl-CoA <=> 1-Acyl-sn-glycerol 3-phosphate + CoA (R00851, EC 2.3.1.15). Catalysed by glycerol-3-phosphate O-acyltransferase 1/2: Gpat2 (117703913), Gpam (117710700); glycerol-3-phosphate O-acyltransferase 3/4: Gpat3 (117699765), Gpat4 (117721288), Gpat3 (143439798).
(2) 1-Acyl-sn-glycerol 3-phosphate => Phosphatidate. Phosphatidate + CoA <=> 1-Acyl-sn-glycerol 3-phosphate + Acyl-CoA (R02241, EC 2.3.1.51). Catalysed by lysophosphatidate acyltransferase: Agpat2 (117711118), Agpat1 (117724840); lysocardiolipin and lysophospholipid acyltransferase: Lclat1 (117717190); lysophospholipid acyltransferase 1/2: Mboat1 (117714033), Mboat2 (117717306); lysophosphatidic acid acyltransferase / lysophosphatidylinositol acyltransferase: Agpat4 (117700049), Agpat3 (117724567), Agpat4 (143440038); lysophosphatidiate acyltransferase: Agpat5 (117721787).
(3) Phosphatidate => 1,2-Diacyl-sn-glycerol. Phosphatidate + H2O <=> 1,2-Diacyl-sn-glycerol + Orthophosphate (R02239, EC 3.1.3.4). Catalysed by phospholipid phosphatase: Plpp2 (117696280), Plpp3 (117708548), Plpp1 (117723770), Plpp2 (143435901); phosphatidate phosphatase LPIN: Lpin2 (117693195), Lpin3 (117703561), Lpin1 (117716803); diacylglycerol diphosphate phosphatase / phosphatidate phosphatase: Plpp4 (117713926), Plpp5 (117721907).
(4) 1,2-Diacyl-sn-glycerol => Triacylglycerol. Triacylglycerol + CoA <=> 1,2-Diacyl-sn-glycerol + Acyl-CoA (R02251, EC 2.3.1.20). Catalysed by diacylglycerol O-acyltransferase 1: Dgat1 (117718503); diacylglycerol O-acyltransferase 2: Dgat2 (117696383).

Acylglycerol degradation (module M00098, complete in this genome):
(1) Triacylglycerol => 1,2-Diacyl-sn-glycerol. Triacylglycerol + H2O <=> 1,2-Diacyl-sn-glycerol + Fatty acid (R02250, EC 3.1.1.3). Catalysed by bile salt-stimulated lipase: Cel (117704395); patatin-like phospholipase domain-containing protein 3: Pnpla3 (117718952); pancreatic triacylglycerol lipase: 117718645; pancreatic lipase-related protein 1: 117715905; pancreatic lipase-related protein 2: 117719302; gastric triacylglycerol lipase: 117709575; patatin-like phospholipase domain-containing protein 2: Pnpla2 (117709052); hepatic triacylglycerol lipase: Lipc (117699846), Lipc (143439737); endothelial lipase: Lipg (117719927).
(2) 1,2-Diacyl-sn-glycerol => 1-Acylglycerol. 1,2-Diacyl-sn-glycerol + H2O <=> 1-Acylglycerol + Fatty acid (R02687, EC 3.1.1.3). Catalysed by bile salt-stimulated lipase: Cel; patatin-like phospholipase domain-containing protein 3: Pnpla3; pancreatic triacylglycerol lipase: 117718645; pancreatic lipase-related protein 1: 117715905; pancreatic lipase-related protein 2: 117719302; gastric triacylglycerol lipase: 117709575; patatin-like phospholipase domain-containing protein 2: Pnpla2; hepatic triacylglycerol lipase: Lipc; endothelial lipase: Lipg.
(3) 1-Acylglycerol => Glycerol. 1-Acylglycerol + H2O <=> Glycerol + Fatty acid (R01351, EC 3.1.1.23). Catalysed by acylglycerol lipase: Mgll (117714798); abhydrolase domain-containing protein 16A: Abhd16a (117724352).

Further reactions:
- Glycerol => sn-Glycerol 3-phosphate. ATP + Glycerol <=> ADP + sn-Glycerol 3-phosphate (R00847, EC 2.7.1.30). Catalysed by glycerol kinase: Gk (117694464), 117720009, Gk2 (143439599).
- 1-Acylglycerol => 1-Acyl-sn-glycerol 3-phosphate. ATP + 1-Acylglycerol <=> ADP + 1-Acyl-sn-glycerol 3-phosphate (R02757, EC 2.7.1.94). Catalysed by acylglycerol kinase: Agk (117721046).
- 1-Acylglycerol => 1,2-Diacyl-sn-glycerol. Acyl-CoA + 1-Acylglycerol <=> CoA + 1,2-Diacyl-sn-glycerol (R03755, EC 2.3.1.22). Catalysed by 2-acylglycerol O-acyltransferase 2: Mogat2 (117717534); 2-acylglycerol O-acyltransferase 1: Mogat1 (117706094); DGAT1/2-independent enzyme synthesizing storage lipids: Tmem68 (143438580).
- 1,2-Diacyl-sn-glycerol => Phosphatidate. ATP + 1,2-Diacyl-sn-glycerol <=> ADP + Phosphatidate (R02240, EC 2.7.1.107). Catalysed by diacylglycerol kinase (ATP): Dgkk (117695239), Dgka (117696312), Dgkz (117703032), Dgkh (117706125), Dgke (117710637), Dgkq (117712545), Dgkb (117717031), Dgkg (117718161), Dgki (117720856), Dgkd (117722524), Dgka (143436383).
- Digalactosyl-diacylglycerol => 1,2-Diacyl-3-beta-D-galactosyl-sn-glycerol. Digalactosyl-diacylglycerol + H2O <=> 1,2-Diacyl-3-beta-D-galactosyl-sn-glycerol + D-Galactose (R04470, EC 3.2.1.22). Catalysed by alpha-galactosidase: Gla (117694704).
- Triacylglycerol => Fatty acid + 1,2-Diacyl-sn-glycerol. Glycerol + Fatty acid <=> Triacylglycerol (R01350, EC 3.1.1.34). Catalysed by lipoprotein lipase: Lpl (117721429).
- 1-Acylglycerol => 1,2-Diacyl-sn-glycerol. 2,3-Dehydroacyl-CoA + 1-Acylglycerol <=> CoA + 1,2-Diacyl-sn-glycerol (R03756, EC 2.3.1.22). Catalysed by 2-acylglycerol O-acyltransferase 2: Mogat2; 2-acylglycerol O-acyltransferase 1: Mogat1; DGAT1/2-independent enzyme synthesizing storage lipids: Tmem68.
- Glycerone => Glycerone phosphate. ATP + Glycerone <=> ADP + Glycerone phosphate (R01011, EC 2.7.1.29). Catalysed by triose/dihydroxyacetone kinase / FAD-AMP lyase (cyclizing): Tkfc (117704890).
- Glycerol <=> D-Glyceraldehyde. Glycerol + NAD+ <=> D-Glyceraldehyde + NADH + H+ (R01036, EC 1.1.1.21). Catalysed by aldehyde reductase: 117720583, 117720604, Akr1b1 (117720671), 117721061.
- D-Glyceraldehyde <=> D-Glycerate. D-Glyceraldehyde + NAD+ + H2O <=> D-Glycerate + NADH + H+ (R01752, EC 1.2.1.3). Catalysed by aldehyde dehydrogenase (NAD+): Aldh2 (117697986), Aldh1b1 (117708829), Aldh3a2 (117710937), Aldh2 (143437723); aldehyde dehydrogenase family 9 member A1: Aldh9a1 (117716148); aldehyde dehydrogenase family 7 member A1: Aldh7a1 (117719754).
- D-Glycerate => 2-Phospho-D-glycerate. D-Glycerate + ATP <=> 2-Phospho-D-glycerate + ADP (R08572, EC 2.7.1.165). Catalysed by glycerate 2-kinase: Glyctk (117693853).
- Glycerol <=> D-Glyceraldehyde. Glycerol + NADP+ <=> D-Glyceraldehyde + NADPH + H+ (R01041, EC 1.1.1.2, 1.1.1.21). Catalysed by alcohol dehydrogenase (NADP+): Akr1a1 (117708965); aldehyde reductase: 117720583, 117720604, Akr1b1, 117721061.

Modules complete in this genome:
- Acylglycerol degradation (M00098)
- Triacylglycerol biosynthesis (M00089)
